A KEGG organism pathway
Organism: Virgibacillus salidurans (Prokaryotes > Bacteria > Bacilli > Virgibacillus)
Genes are placed on KEGG's reference pathway by orthology. The organism may not use every step.

Reaction sequence 1 (genes listed for only part of it):
1. Acetyl-CoA <=> Acetoacetyl-CoA. 2 Acetyl-CoA <=> CoA + Acetoacetyl-CoA (R00238, EC 2.3.1.9). Catalysed by acetyl-CoA C-acetyltransferase: KFZ58_13895, KFZ58_14060, KFZ58_16860.
2. Acetoacetyl-CoA + Acetyl-CoA => (S)-3-Hydroxy-3-methylglutaryl-CoA. (S)-3-Hydroxy-3-methylglutaryl-CoA + CoA <=> Acetyl-CoA + H2O + Acetoacetyl-CoA (R01978, EC 2.3.3.10). Catalysed by hydroxymethylglutaryl-CoA synthase: KFZ58_07420.
3. (S)-3-Hydroxy-3-methylglutaryl-CoA => Acetoacetate + Acetyl-CoA. (S)-3-Hydroxy-3-methylglutaryl-CoA <=> Acetyl-CoA + Acetoacetate (R01360, EC 4.1.3.4). Catalysed by hydroxymethylglutaryl-CoA lyase: KFZ58_07460, KFZ58_15130.
4. Acetoacetate <=> (R)-3-Hydroxybutanoate. (R)-3-Hydroxybutanoate + NAD+ <=> Acetoacetate + NADH + H+ (R01361, EC 1.1.1.30). Catalysed by 3-hydroxybutyrate dehydrogenase: KFZ58_14225.
5. From the product of step 3: Acetoacetate => Acetone. Reaction R01366. No gene is listed for this step.

Reaction sequence 2 (genes listed for only part of it):
1. L-Glutamate => 4-Aminobutanoate. Reaction R00261. No gene is listed for this step.
2. 4-Aminobutanoate <=> Succinate semialdehyde. 4-Aminobutanoate + 2-Oxoglutarate <=> Succinate semialdehyde + L-Glutamate (R01648, EC 2.6.1.19). Catalysed by 4-aminobutyrate aminotransferase: KFZ58_15045.
3. Succinate semialdehyde => Succinate. Succinate semialdehyde + NAD+ + H2O <=> Succinate + NADH + H+ (R00713, EC 1.2.1.16). Catalysed by succinate-semialdehyde dehydrogenase / glutarate-semialdehyde dehydrogenase: KFZ58_05095, KFZ58_06235. Alternatively: Succinate semialdehyde + NADP+ + H2O <=> Succinate + NADPH + H+ (R00714, EC 1.2.1.16, 1.2.1.79). Catalysed by succinate-semialdehyde dehydrogenase / glutarate-semialdehyde dehydrogenase: KFZ58_05095, KFZ58_06235.

Further reactions:
* Acetoacetate => Acetoacetyl-CoA. ATP + Acetoacetate + CoA <=> AMP + Diphosphate + Acetoacetyl-CoA (R01357, EC 6.2.1.16). Catalysed by acetoacetyl-CoA synthetase: KFZ58_02475, KFZ58_14110.
* Succinate <=> Fumarate. Quinone + Succinate <=> Hydroquinone + Fumarate (R02164, EC 1.3.5.1). Catalysed by succinate dehydrogenase flavoprotein subunit: sdhA (KFZ58_11250); succinate dehydrogenase iron-sulfur subunit: sdhB (KFZ58_11245); succinate dehydrogenase cytochrome b subunit: KFZ58_11255.
* (R)-Malate <=> Pyruvate. (R)-Malate + NAD+ <=> Pyruvate + CO2 + NADH + H+ (R00215, EC 1.1.1.83). Catalysed by tartrate dehydrogenase/decarboxylase / D-malate dehydrogenase: KFZ58_05855, KFZ58_06035, KFZ58_06265, KFZ58_07530.
* Pyruvate => (S)-2-Acetolactate. (S)-2-Acetolactate + CO2 <=> 2 Pyruvate (R00226, EC 2.2.1.6). Catalysed by acetolactate synthase I/II/III large subunit: KFZ58_05070; acetolactate synthase I/III small subunit: ilvN (KFZ58_13630).
* Butanal => Butanoyl-CoA. Butanal + CoA + NAD+ <=> Butanoyl-CoA + NADH + H+ (R01172, EC 1.2.1.10, 1.2.1.87). Catalysed by acetaldehyde/propanal dehydrogenase: KFZ58_14505.
* Butanoyl-CoA <=> Butanoylphosphate. Butanoyl-CoA + Orthophosphate <=> CoA + Butanoylphosphate (R01174, EC 2.3.1.19). Catalysed by phosphate butyryltransferase: yqiS (KFZ58_10105).
* Butanoyl-CoA => Crotonoyl-CoA. Butanoyl-CoA + FAD <=> FADH2 + Crotonoyl-CoA (R01175, EC 1.3.8.1). Catalysed by butyryl-CoA dehydrogenase: KFZ58_16845.
* Butanoic acid <=> Butanoylphosphate. ATP + Butanoic acid <=> ADP + Butanoylphosphate (R01688, EC 2.7.2.7). Catalysed by butyrate kinase: KFZ58_10095.
* Crotonoyl-CoA <=> (S)-3-Hydroxybutanoyl-CoA. (S)-3-Hydroxybutanoyl-CoA <=> Crotonoyl-CoA + H2O (R03026, EC 4.2.1.150). Catalysed by short-chain-enoyl-CoA hydratase: KFZ58_09390, KFZ58_13880.
* (S)-3-Hydroxybutanoyl-CoA <=> Acetoacetyl-CoA. (S)-3-Hydroxybutanoyl-CoA + NAD+ <=> Acetoacetyl-CoA + NADH + H+ (R01975, EC 1.1.1.35). Catalysed by 3-hydroxyacyl-CoA dehydrogenase: KFZ58_12440.
* (S)-3-Hydroxybutanoyl-CoA <=> Acetoacetyl-CoA. (S)-3-Hydroxybutanoyl-CoA + NADP+ <=> Acetoacetyl-CoA + NADPH + H+ (R01976, EC 1.1.1.157). Catalysed by 3-hydroxybutyryl-CoA dehydrogenase: KFZ58_13890, KFZ58_14175, KFZ58_14445, KFZ58_16855.

Name of this pathway: Butanoate metabolism - Virgibacillus salidurans
KEGG pathway vik00650
Class: Metabolism > Carbohydrate metabolism
